One subsystem of EMBL GEMs Corynebacterium glyciniphilum AJ 3170, a genome-scale metabolic model of Corynebacterium glyciniphilum AJ 3170: 73 reactions and 55 genes.
The model file names no subsystems; reactions are grouped by the subsystem or pathway that their identifiers have in BiGG, VMH, KEGG or MetaCyc, so a group may be only a fragment of its pathway.

1. 5-dehydro-D-gluconate reductase, EC 1.1.1.69
   5-Dehydro-D-gluconate + H+ + NADPH ⇌ D-Gluconate + NADP+  (cytosol)
   Genes: WP_038550634.1

2. Gluconokinase, EC 2.7.1.12
   ATP + D-Gluconate → 6-Phospho-D-gluconate + ADP + H+  (cytosol)
   Genes: WP_038550042.1 or WP_038550641.1

3. N-Acetylneuraminate lyase, EC 4.1.3.3
   N-Acetylneuraminate → N-Acetyl-D-mannosamine + Pyruvate  (cytosol)
   Genes: WP_038545904.1

4. N-acetyl-D-mannosamine kinase, EC 2.7.1.60
   N-Acetyl-D-mannosamine + ATP → N-Acetyl-D-mannosamine 6-phosphate + ADP + H+  (cytosol)

5. N-acetylmannosamine 6-phosphate epimerase, EC 5.1.3.9
   N-Acetyl-D-mannosamine 6-phosphate ⇌ N-Acetyl-D-glucosamine 6-phosphate  (cytosol)

6. N-acetylglucosamine-6-phosphate deacetylase, EC 3.5.1.25
   N-Acetyl-D-glucosamine 6-phosphate + H2O → Acetate + D-Glucosamine 6-phosphate  (cytosol)
   Genes: WP_038545497.1

7. Glucosamine-6-phosphate deaminase, EC 3.5.99.6
   D-Glucosamine 6-phosphate + H2O → D-Fructose 6-phosphate + Ammonium  (cytosol)
   Genes: WP_038545499.1

8. Mannose-6-phosphate isomerase, EC 5.3.1.8
   D-Mannose 6-phosphate ⇌ D-Fructose 6-phosphate  (cytosol)
   Genes: WP_038551357.1

9. Methylisocitrate lyase, EC 4.1.3.30
   Methylisocitrate ⇌ Pyruvate + Succinate  (cytosol)
   Genes: WP_038550063.1 or WP_081803712.1

10. Propanoyl-CoA: succinate CoA-transferase, EC 2.8.3.1
   Propanoyl-CoA + Succinate → Propionate (n-C3:0) + Succinyl-CoA  (cytosol)
   Genes: WP_038550039.1

11. Acetate-CoA ligase (ADP-forming), EC 6.2.1.13
   ATP + CoA + Propionate (n-C3:0) → ADP + Phosphate + Propanoyl-CoA  (cytosol)

12. 2-methylcitrate synthase, EC 2.3.3.5
   H2O + Oxaloacetate + Propanoyl-CoA → 2-Methylcitrate + CoA + H+  (cytosol)

13. 2-methylcitrate dehydratase, EC 4.2.1.79
   2-Methylcitrate → Cis-2-Methylaconitate + H2O  (cytosol)
   Genes: WP_038550062.1

14. 2-methylisocitrate dehydratase, EC 4.2.1.99
   Cis-2-Methylaconitate + H2O ⇌ Methylisocitrate  (cytosol)
   Genes: WP_038546931.1 or WP_038552607.1

15. Pyruvate synthase
   2-Oxobutanoate + CoA + Ferredoxin (oxidized form 4:2) ⇌ CO2 + H+ + Propanoyl-CoA + Ferredoxin (reduced form 4:2)  (cytosol)

16. 3-methyl-2-oxopentanoate dehydrogenase (ferredoxin)
   (S)-3-Methyl-2-oxopentanoate + CoA + Ferredoxin (oxidized form 4:2) ⇌ CO2 + H+ + 2-Methylbutanoyl-CoA + Ferredoxin (reduced form 4:2)  (cytosol)

17. Phosphate acetyltransferase, EC 2.3.1.8
   Phosphate + Propanoyl-CoA → CoA + Propanoyl phosphate  (cytosol)
   Genes: WP_038550204.1

18. Propionate kinase, EC 2.7.2.15
   ADP + Propanoyl phosphate ⇌ ATP + Propionate (n-C3:0)  (cytosol)
   Genes: WP_081803938.1

19. Alcohol dehydrogenase (methanol), EC 1.1.1.244
   Methanol + NAD+ ⇌ Formaldehyde + H+ + NADH  (cytosol)
   Genes: WP_038545942.1

20. Aldehyde dehydrogenase (phenylacetaldehyde, NAD), EC 1.2.1.5
   H2O + NAD+ + Phenylacetaldehyde ⇌ 2 H+ + NADH + Phenylacetic acid  (cytosol)
   Genes: WP_081803880.1

21. Phenylacetate-CoA ligase, EC 6.2.1.30
   ATP + CoA + Phenylacetic acid → AMP + Phenylacetyl-CoA + Diphosphate  (cytosol)
   Genes: WP_038549926.1

22. Ring 1,2-phenylacetyl-CoA epoxidase (NADPH)
   H+ + NADPH + O2 + Phenylacetyl-CoA → H2O + NADP+ + Ring 1,2-epoxyphenylacetyl-CoA  (cytosol)
   Genes: WP_038549898.1 and WP_038549899.1 and WP_038549903.1 and WP_038549905.1 and WP_052540939.1

23. Ring 1,2-epoxyphenylacetyl-CoA isomerase (oxepin-CoA forming)
   Ring 1,2-epoxyphenylacetyl-CoA ⇌ 2-oxepin-2(3H)-ylideneacetyl-CoA  (cytosol)
   Genes: WP_038547460.1

24. Oxepin-CoA hydrolase/ 3-oxo-5,6-dehydrosuberyl-CoA semialdehyde dehydrogenase (NADP+)
   2-oxepin-2(3H)-ylideneacetyl-CoA + 2 H2O + NADP+ → 3-oxo-5,6-dehydrosuberyl-CoA + 2 H+ + NADPH  (cytosol)
   Genes: WP_038549917.1

25. 3-oxo-5,6-dehydrosuberyl-CoA thiolase, EC 2.3.1.223
   3-oxo-5,6-dehydrosuberyl-CoA + CoA → 2,3-dehydroadipyl-CoA + Acetyl-CoA  (cytosol)
   Genes: WP_038547460.1 and WP_038549907.1

26. 2,3-dehydroadipyl-CoA hydratase, EC 4.2.1.17
   2,3-dehydroadipyl-CoA + H2O ⇌ (3S)-3-Hydroxyadipyl-CoA  (cytosol)
   Genes: WP_038549443.1

27. 3-hydroxyadipyl-CoA dehydrogenase (NAD+), EC 1.1.1.35
   (3S)-3-Hydroxyadipyl-CoA + NAD+ ⇌ H+ + NADH + 3-Oxoadipyl-CoA  (cytosol)
   Genes: WP_038549254.1

28. Aldehyde dehydrogenase (propanal, NADP)
   H2O + NADP+ + Propanal → 2 H+ + NADPH + Propionate (n-C3:0)  (cytosol)
   Genes: WP_038545312.1

29. Aldehyde dehydrogenase (butanal, NAD)
   Butanal + H2O + NAD+ → Butyrate (n-C4:0) + 2 H+ + NADH  (cytosol)
   Genes: WP_081803729.1

30. L-fucose isomerase, EC 5.3.1.3
   D Arabinose ⇌ D-Ribulose  (cytosol)

31. Cytidine hydrolase, EC 3.2.2.8
   Cytidine + H2O → Cytosine + D-Ribose  (cytosol)
   Genes: WP_038552696.1

32. Ribokinase, EC 2.7.1.15
   ATP + D-Ribose → ADP + H+ + Alpha-D-Ribose 5-phosphate  (cytosol)
   Genes: WP_052540482.1

33. Deoxyribokinase, EC 2.7.1.15
   ATP + Deoxyribose → 2-Deoxy-D-ribose 5-phosphate + ADP + H+  (cytosol)
   Genes: WP_052540482.1

34. Deoxyribose-phosphate aldolase, EC 4.1.2.4
   2-Deoxy-D-ribose 5-phosphate → Acetaldehyde + Glyceraldehyde 3-phosphate  (cytosol)
   Genes: WP_038545266.1

35. Aldehyde dehydrogenase (acetaldehyde, NAD), EC 1.2.1.5
   Acetaldehyde + H2O + NAD+ → Acetate + 2 H+ + NADH  (cytosol)
   Genes: WP_038545312.1 or WP_081803729.1 or WP_081803880.1

36. Aldehyde dehydrogenase (acetaldehyde, NADP), EC 1.2.1.5
   Acetaldehyde + H2O + NADP+ → Acetate + 2 H+ + NADPH  (cytosol)
   Genes: WP_038545312.1

37. Beta-fructofuranosidase, EC 3.2.1.26
   H2O + Sucrose 6-phosphate → D-Fructose + D-Glucose 6-phosphate  (cytosol)
   Genes: WP_038544872.1 or WP_052539796.1

38. Hexokinase (D-fructose:ATP), EC 2.7.1.4
   ATP + D-Fructose → ADP + D-Fructose 6-phosphate + H+  (cytosol)

39. Alpha,alpha-trehalose-phosphate synthase (UDP-forming), EC 2.4.1.15
   D-Glucose 6-phosphate + UDPglucose → H+ + Alpha,alpha'-Trehalose 6-phosphate + UDP  (cytosol)
   Genes: WP_038553117.1

40. Trehalose-phosphatase, EC 3.1.3.12
   H2O + Alpha,alpha'-Trehalose 6-phosphate → Phosphate + Trehalose  (cytosol)
   Genes: WP_081803938.1

41. Alpha,alpha-trehalase, EC 3.2.1.28
   H2O + Trehalose → 2 D-Glucose  (cytosol)

42. Fructose-1-phosphate kinase, EC 2.7.1.56
   ATP + D-Fructose 1-phosphate → ADP + D-Fructose 1,6-bisphosphate + H+  (cytosol)
   Genes: WP_038546779.1

43. Galactokinase, EC 2.7.1.6
   ATP + D-Galactose ⇌ ADP + Alpha-D-Galactose 1-phosphate + H+  (cytosol)
   Genes: WP_038549950.1

44. Glucuronate isomerase (D-glucuronate), EC 5.3.1.12
   D-Glucuronate ⇌ D-Fructuronate  (cytosol)

45. Mannonate oxidoreductase, EC 1.1.1.57
   D-Mannonate + NAD+ ⇌ D-Fructuronate + H+ + NADH  (cytosol)
   Genes: WP_038548134.1

46. Hydroxypyruvate isomerase, EC 5.3.1.22
   Hydroxypyruvate ⇌ 2-Hydroxy-3-oxopropanoate  (cytosol)
   Genes: WP_038547927.1

47. B-galactosidase, EC 3.2.1.23
   H2O + Lactose → D-Galactose + D-Glucose  (periplasm)

48. Lactaldehyde dehydrogenase, EC 1.2.1.22
   H2O + L-Lactaldehyde + NAD+ → 2 H+ + L-Lactate + NADH  (cytosol)
   Genes: WP_038545312.1 or WP_081803729.1

49. Lacaldehyde reductase (S-propane-1,2-diol forming), EC 1.1.1.77
   H+ + L-Lactaldehyde + NADH ⇌ (S)-Propane-1,2-diol + NAD+  (cytosol)

50. Malate decarboxylating oxidoreductase (decarboxylating), EC 1.1.1.83
   D-Malate + NAD+ → CO2 + NADH + Pyruvate  (cytosol)
   Genes: WP_052539972.1

51. Maltodextrin phosphorylase (maltoheptaose), EC 2.4.1.1
   Maltoheptaose + Phosphate ⇌ D-Glucose 1-phosphate + Maltohexaose  (cytosol)

52. Maltodextrin phosphorylase (maltopentaose), EC 2.4.1.1
   Maltopentaose + Phosphate ⇌ D-Glucose 1-phosphate + Maltotetraose  (cytosol)

53. Maltodextrin phosphorylase (maltohexaose), EC 2.4.1.1
   Maltohexaose + Phosphate ⇌ D-Glucose 1-phosphate + Maltopentaose  (cytosol)

54. Maltodextrin glucosidase (maltotetraose)
   H2O + Maltotetraose → D-Glucose + Maltotriose  (cytosol)

55. Maltodextrin glucosidase (maltotriose), EC 3.2.1.20
   H2O + Maltotriose → D-Glucose + Maltose  (cytosol)

56. D-mannonate hydrolyase, EC 4.2.1.8
   D-Mannonate → 2-Dehydro-3-deoxy-D-gluconate + H2O  (cytosol)

57. Oxalyl-CoA decarboxylase, EC 4.1.1.8
   H+ + Oxalyl-CoA → CO2 + Formyl-CoA  (cytosol)

58. Phosphoglycolate phosphatase, EC 3.1.3.18
   2-Phosphoglycolate + H2O → Glycolate + Phosphate  (cytosol)
   Genes: WP_038549176.1

59. Glycolate oxidase
   Glycolate + Ubiquinone-8 → Glyoxylate + Ubiquinol-8  (cytosol)
   Genes: WP_052539936.1

60. Glycolate oxidase
   Glycolate + Menaquinone 8 → Glyoxylate + Menaquinol 8  (cytosol)
   Genes: WP_052539936.1

61. Glycolate oxidase
   2-Demethylmenaquinone 8 + Glycolate → 2-Demethylmenaquinol 8 + Glyoxylate  (cytosol)
   Genes: WP_052539936.1

62. Phosphomannomutase, EC 5.4.2.8
   D-Mannose 1-phosphate ⇌ D-Mannose 6-phosphate  (cytosol)
   Genes: WP_038546485.1 or WP_038546692.1

63. Mannose 6-phosphate phosphatase
   H2O + D-Mannose 6-phosphate → D-Mannose + Phosphate  (cytosol)
   Genes: WP_038548896.1

64. Hexokinase (D-mannose:ATP), EC 2.7.1.7
   ATP + D-Mannose → ADP + H+ + D-Mannose 6-phosphate  (cytosol)

65. Sucrose hydrolyzing enzyme, EC 3.2.1.48
   H2O + Sucrose → D-Fructose + D-Glucose  (cytosol)
   Genes: WP_038544872.1 or WP_052539796.1

66. Taurine dioxygenase, EC 1.14.11.17
   2-Oxoglutarate + O2 + Taurine → Aminoacetaldehyde + CO2 + H+ + Sulfite + Succinate  (cytosol)
   Genes: WP_038545585.1 or WP_038553223.1

67. UDPglucose 4-epimerase, EC 5.1.3.2
   UDPglucose ⇌ UDPgalactose  (cytosol)
   Genes: WP_038544914.1 or WP_038548353.1 or WP_052540466.1

68. Uridine hydrolase, EC 3.2.2.3
   H2O + Uridine → D-Ribose + Uracil  (cytosol)
   Genes: WP_038552696.1

69. Xylose isomerase, EC 5.3.1.5
   D-Xylose ⇌ D-Xylulose  (cytosol)

70. Xylulokinase, EC 2.7.1.17
   ATP + D-Xylulose → ADP + H+ + D-Xylulose 5-phosphate  (cytosol)
   Genes: WP_038548143.1

71. Glycerol-3-phosphatase, EC 3.1.3.21
   Glycerol 3-phosphate + H2O → Glycerol + Phosphate  (cytosol)
   Genes: WP_038547082.1

72. Glycerol dehydrogenase, EC 1.1.1.6
   Glycerol + NAD+ → Dihydroxyacetone + H+ + NADH  (cytosol)
   Genes: WP_038550091.1

73. Glycerol kinase, EC 2.7.1.30
   ATP + Glycerol → ADP + Glycerol 3-phosphate + H+  (cytosol)
   Genes: WP_038546626.1

Subsystem: Alternate Carbon Metabolism